Thymidylate biosynthesis in Zophobihabitans entericus IPMB12

Genome GCF_011745665.1 (Gammaproteobacteria); 5 of 7 orthologous groups present.

- NrdD, Anaerobic ribonucleoside-triphosphate reductase (COG1328; EC 1.1.98.6): IPMB12_RS05080 (WP_166915562.1, 711 aa)
  a ribonucleoside 5'-triphosphate + formate + H(+) = a 2'-deoxyribonucleoside 5'-triphosphate + CO2 + H2O
- Dcd, dCTP deaminase (COG0717; EC 3.5.4.13): IPMB12_RS11785 (WP_166917603.1, 193 aa)
  dCTP + H2O + H(+) = dUTP + NH4(+)
- Dut, dUTP pyrophosphatase (dUTPase) (COG0756; EC 3.6.1.23): IPMB12_RS00630 (WP_166913939.1, 152 aa)
  dUTP + H2O = dUMP + diphosphate + H(+)
- ThyA, Thymidylate synthase (COG0207; EC 2.1.1.45): IPMB12_RS02560 (WP_166914655.1, 264 aa)
  dUMP + (6R)-5,10-methylene-5,6,7,8-tetrahydrofolate = 7,8-dihydrofolate + dTMP
- Tmk, Thymidylate kinase (COG0125; EC 2.7.4.9): IPMB12_RS03965 (WP_166915168.1, 211 aa)
  dTMP + ATP = dTDP + ADP
Not found in this genome: Dut2 (COG4508), ThyX (COG1351)
